L-leucine biosynthesis in Pedobacter cryoconitis

Class: Amino-acid biosynthesis. Proteins placed by automatic annotation (unreviewed entries).

Sub-pathway: L-leucine from 3-methyl-2-oxobutanoate
Step 1 of 4: 2-isopropylmalate synthase (EC 2.3.3.13). Genes: leuA (AY601_5005, A0A127VKW1)
  3-methyl-2-oxobutanoate + acetyl-CoA + H2O = (2S)-2-isopropylmalate + CoA + H(+) [RHEA:21524]
Step 2 of 4: 3-isopropylmalate dehydratase (EC 4.2.1.33). Genes: leuD (AY601_5008, A0A127VKH1), leuC (AY601_5009, A0A127VKJ0)
  (2R,3S)-3-isopropylmalate = (2S)-2-isopropylmalate [RHEA:32287]
Step 3 of 4: 3-isopropylmalate dehydrogenase (EC 1.1.1.85). Genes: leuB (AY601_5006, A0A127VKL3)
  (2R,3S)-3-isopropylmalate + NAD(+) = 4-methyl-2-oxopentanoate + CO2 + NADH [RHEA:32271]
Step 4 of 4: branched-chain-amino-acid transaminase (EC 2.6.1.42). Genes: AY601_3872 (A0A127VIH7)
  L-leucine + 2-oxoglutarate = 4-methyl-2-oxopentanoate + L-glutamate [RHEA:18321]
  L-isoleucine + 2-oxoglutarate = (S)-3-methyl-2-oxopentanoate + L-glutamate [RHEA:24801]
  L-valine + 2-oxoglutarate = 3-methyl-2-oxobutanoate + L-glutamate [RHEA:24813]
Step 4 of 4: branched-chain-amino-acid transaminase (EC 2.6.1.42). Genes: ilvE (AY601_5014, A0A127VKK6)
  L-leucine + 2-oxoglutarate = 4-methyl-2-oxopentanoate + L-glutamate [RHEA:18321]
  L-valine + 2-oxoglutarate = 3-methyl-2-oxobutanoate + L-glutamate [RHEA:24813]
  L-isoleucine + 2-oxoglutarate = (S)-3-methyl-2-oxopentanoate + L-glutamate [RHEA:24801]
